One subsystem of Path2Models BMID000000141277, a genome-scale metabolic model of Culex quinquefasciatus: 5 reactions and 3 genes.
The model assigns no subsystems; reactions are grouped by the KEGG pathway of their KEGG reaction, so a group may be only a fragment of its pathway. Arrows are two-way because the pipeline did not curate directions.

- H(+) + NADH(2-) + trans-3-Chloroallyl aldehyde <-> 3-chloroprop-2-en-1-ol + NAD(+) in the intracellular. trans-3-Chloro-2-propene-1-ol:NAD+ oxidoreductase (EC 1.1.1.1), encoded by CpipJ_CPIJ008783.
- H(+) + NADH(2-) + cis-3-Chloroallyl aldehyde <-> cis-3-chloroprop-2-en-1-ol + NAD(+) in the intracellular. cis-3-chloro-2-propene-1-ol:NAD+ oxidoreductase (EC 1.1.1.1), encoded by CpipJ_CPIJ008783.
- 2 H(+) + NADH(2-) + chloroacetate <-> chloroacetaldehyde + H2O + NAD(+) in the intracellular. Chloroacetaldehyde:NAD+ oxidoreductase (EC 1.2.1.-, 1.2.1.3), encoded by CpipJ_CPIJ003432 or CpipJ_CPIJ007198.
- H2O + trans-3-Chloroallyl aldehyde <-> 2 H(+) + 3-chloroacrylate in the intracellular. R05237 (EC 1.2.1.3), encoded by CpipJ_CPIJ003432 or CpipJ_CPIJ007198.
- H2O + cis-3-Chloroallyl aldehyde <-> 2 H(+) + cis-3-Chloroacrylic acid in the intracellular. R05238 (EC 1.2.1.3), encoded by CpipJ_CPIJ003432 or CpipJ_CPIJ007198.

Genes: CpipJ_CPIJ008783, CpipJ_CPIJ003432, CpipJ_CPIJ007198

Subsystem: Chloroalkane and chloroalkene degradation